Organism: Vulgatibacter incomptus DSM 27710, genome GCF_001263175.1 (Myxococcota); 1 of 14 orthologous groups of one pathway present.

- ArlK, Pre-archaellin peptidase ArlK/FlaK/PibD, includes N-terminal A24 peptidase domain (COG6082): AKJ08_RS09355 (WP_050725826.1, 178 aa)
Not found in this genome: ArlA (COG1681), ArlJ (COG1955), ArlH (COG2874), ArlD (COG3351), ArlC (COG3352), ArlF (COG3353), ArlG (COG3354), AbfR1 (COG3355), ArnR (COG4742), ArlX (COG6090), CheF (COG2469), EarA (COG3373), TbsP (COG6084)

Pathway or system: Archaella.
